Organism: Musa balbisiana
Source: MbalbisianaCyc enzyme list, placed on PMN pathways by enzyme name (computationally predicted pathway/genome database)

Reaction steps:
1. a long-chain fatty acyl-[acyl-carrier protein] + malonyl-CoA + a reduced two electron carrier + H+ => a terminal olefin + 2 CO2 + a soluble [acyl-carrier protein] + coenzyme A + an oxidized electron carrier (EC 2.3.1)
   enzyme: fatty-acyl-[acp] elongase/decarboxylase, encoded by ITC1587_BCHR9_G27248, ITC1587_BCHR9_G25630

Genes (2): ITC1587_BCHR9_G27248, ITC1587_BCHR9_G25630

This is the pathway terminal olefins biosynthesis II

Identifier: PWY-7029
Synonyms: 1-alkenes biosynthesis II
Pathway class: Alkene Biosynthesis
Evidence in the reference record: computational

Summary (from the reference record of this pathway):
General Background Organisms produce hydrocarbons of different types by different mechanisms. Several mechanisms have been described for the production of hydrocarbons from fatty acids or their intermediates, including synthesis of alkanes from fatty aldehydes by decarbonylation (see alkane biosynthesis I and alkane biosynthesis II), synthesis of long-chain olefins by head-to head condensation of fatty acids (see for example hentriaconta-3,6,9,12,15,19,22,25,28-nonaene biosynthesis), and production of alkenes from fatty acids by decarboxylation (see terminal olefins biosynthesis I and terminal olefins biosynthesis II). 1-Alkenes are acyclic hydrocarbons with a single carbon-carbon double bond at the very end of the molecule. Terminal olefins are similar, but may contain additional double bonds throughout the molecule. They are natural products that have important industrial applications as both fuels and chemicals. 1-Alkenes have been reported to occur in both prokaryotes eukaryotes, and are produced by several mechanisms. One such mechanism is the decarbonylation of unsaturated fatty aldehydes [PMID 17731762, 3343228]. However, in some cases the alkenes are synthesized by decarboxylation of free fatty acids. Examples are 1-pentadecene in beetles of the genus Tribolium, 1-heptadecene and related higher unsaturated polyenes in plants such as Carthamus tinctorius [PMID 2583180, 3816783], and C23-C33 dienes and trienes in the green microalga Botryococcus braunii BOT88-2. About This Pathway The locations of double bonds and the stereochemistry of the n-alkadienes produced by the green algae Botryococcus braunii BOT88-2 resemble that of oleate, suggesting that oleate is the direct precursor of the n-alkadienes. Oleate is first extended by successive addition of C2 units derived from malonyl Co-A. Once the appropriate chain length is attained, the compound is decarboxylated and released from the complex. This system that has been named the elongation-decarboxylation mechanism. An isomerization system in Botryococcus braunii converts oleate to elaidate, resulting in production of both cis and trans dienes [PMID 12405558]. The cyanobacterium Synechococcus sp. PCC 7002 produces several terminal olefins [PMID 17731762], the major ones being 1-nonadecene and 1,14-nonadecadiene, although 1-octadecene and an unspecified form of octadecadiene are also formed [PMID 21531827]. These terminal olefins are produced from fatty-acyl-[acp] molecules that are one carbon shorter than the olefins in the same elongation-decarboxylation process that has been described in Botryococcus braunii. In Synechococcus sp. PCC 7002 this transformation is catalyzed by a single large polyketide synthase (PKS) that is encoded by the ols gene [PMID 21531827]. The synthase, which includes eight domains, catalyzes the transfer of the activated fatty acyl from a free carrier protein to an internal acyl-carrier protein module. Once loaded, a central extension module adds two carbons from malonyl-coenzyme A to the acyl-substrate (the third carbon is released as a CO2 molecule) and reduces the β-keto group to a β-hydroxyl. The β-hydroxyl group is activated via sulfation, and subsequently dehydrated, decarboxylated, and finally cleaved off as a terminal olefin [PMID 21531827].
